KBase model GCF_000024625.1: Ubiquinone and other terpenoid-quinone biosynthesis
Organism: Methanocaldococcus vulcanius M7
12 reactions and 2 genes.
The model file names no subsystems; reactions are grouped by the subsystem or pathway that their identifiers have in BiGG, VMH, KEGG or MetaCyc, so a group may be only a fragment of its pathway.

reaction | equation | compartment | EC | gene rule | PMID
rxn00527_c0: L-Tyrosine:2-oxoglutarate aminotransferase | 2-Oxoglutarate + L-Tyrosine <-> L-Glutamate + p-hydroxyphenylpyruvate | cytosol | 2.6.1.1, 2.6.1.5, 2.6.1.57 | (hisC [METVU_RS04705] and METVU_RS06180) or (hisC [METVU_RS04705] and METVU_RS06180) | -
rxn01258_c0: Chorismate hydroxymutase | Chorismate -> Isochorismate | cytosol | 5.4.4.2, 5.4.99.6 | - | -
rxn03893_c0: all-trans-octaprenyl-diphosphate:4-hydroxybenzoate 3-octaprenyltransferase | 4-Hydroxybenzoate + Farnesylfarnesylgeraniol -> PPi + H+ + 3-Octaprenyl-4-hydroxybenzoate | cytosol | 2.5.1.-, 2.5.1.39 | - | -
rxn03393_c0: 3-octaprenyl-4-hydroxybenzoate carboxy-lyase | H+ + 3-Octaprenyl-4-hydroxybenzoate -> CO2 + 2-Octaprenylphenol | cytosol | 4.1.1.- | - | -
rxn03394_c0: rxn03394 | NADPH + O2 + H+ + 2-Octaprenylphenol -> H2O + NADP + 2-Octaprenyl-6-hydroxyphenol | cytosol | 1.14.13.- | - | -
rxn03395_c0: S-adenosyl-L-methionine:3-(all-trans-octaprenyl)benzene-1,2-diol 2-O-methyltransferase | S-Adenosyl-L-methionine + 2-Octaprenyl-6-hydroxyphenol -> S-Adenosyl-homocysteine + H+ + 2-Octaprenyl-6-methoxyphenol | cytosol | 2.1.1.222 | - | -
rxn03397_c0 | S-Adenosyl-L-methionine + 2-Octaprenyl-6-methoxy-1,4-benzoquinone -> S-Adenosyl-homocysteine + H+ + 2-Octaprenyl-3-methyl-6-methoxy-1,4-benzoquinone | cytosol | 2.1.1.201 | - | -
rxn04139_c0: 2-Octaprenyl-3-methyl-6-methoxy-1,4-benzoquinone ,NADPH2:oxygen oxidoreductase | NADPH + O2 + H+ + 2-Octaprenyl-3-methyl-6-methoxy-1,4-benzoquinone -> H2O + NADP + 2-Octaprenyl-3-methyl-5-hydroxy-6-methoxy-1,4-benzoquinone | cytosol | 1.14.13.- | - | -
rxn11946_c0: 3-demethylubiquinone-9 3-o-methyltransferase | S-Adenosyl-L-methionine + 2-Octaprenyl-3-methyl-5-hydroxy-6-methoxy-1,4-benzoquinone -> S-Adenosyl-homocysteine + H+ + Ubiquinone-8 | cytosol | 2.1.1.64 | - | -
rxn02832_c0: (1R,6R)-6-hydroxy-2-succinylcyclohexa-2,4-diene-1-carboxylate hydrolyase (2-succinylbenzoate-forming) | SHCHC -> H2O + Succinylbenzoate | cytosol | 4.2.1.113 | - | -
rxn02831_c0: O-Succinylbenzoate:CoA ligase (AMP-forming) | ATP + CoA + Succinylbenzoate -> PPi + AMP + H+ + Succinylbenzoyl-CoA | cytosol | 6.2.1.26 | - | -
rxn02898_c0: O-Succinylbenzoyl-CoA 1,4-dihydroxy-2-naphthoate-lyase | Succinylbenzoyl-CoA -> CoA + 1-4-Dihydroxy-2-naphthoate | cytosol | 4.1.3.36 | - | -